trehalose degradation VI (periplasmic)

Organism: Dokdonia sp. MED134
Source: GCF_000152925Cyc (gene list; steps from MetaCyc) (computationally predicted pathway/genome database)

Identifier: PWY0-1466
Pathway class: Trehalose Degradation
Expected taxonomic range: Fungi; Bacteria

Reactions in order:
1. α,α-trehalose + H2O => β-D-glucopyranose + α-D-glucopyranose (EC 3.2.1.28; TREHALA-RXN; location: periplasm (sensu Gram-negative Bacteria), cytosol)
2. α-D-glucopyranose <=> β-D-glucopyranose (EC 5.1.3.3; ALDOSE-1-EPIMERASE-RXN; spontaneous)

Genes (1): MED134_RS11255
